# Biotin metabolism - Dolosigranulum pigrum
KEGG pathway dpm00780
Organism: Dolosigranulum pigrum (Prokaryotes > Bacteria > Bacilli > Dolosigranulum)
Genes are placed on KEGG's reference pathway by orthology. The organism may not use every step.
Class: Metabolism > Metabolism of cofactors and vitamins

[Pimeloyl-ACP biosynthesis, BioC-BioH pathway, malonyl-ACP => pimeloyl-ACP (module M00572, partly present)]
Step 1: Malonyl-[acyl-carrier protein] => Malonyl-[acp] methyl ester. Reaction R09543. No gene is listed for this step.
Step 2: Malonyl-[acp] methyl ester => 3-Ketoglutaryl-[acp] methyl ester. Malonyl-[acp] methyl ester + Malonyl-[acyl-carrier protein] <=> 3-Ketoglutaryl-[acp] methyl ester + CO2 + Acyl-carrier protein (R10115, EC 2.3.1.179). Catalysed by 3-oxoacyl-[acyl-carrier-protein] synthase II: fabF (FNV33_01140).
Step 3: 3-Ketoglutaryl-[acp] methyl ester => 3-Hydroxyglutaryl-[acp] methyl ester. 3-Ketoglutaryl-[acp] methyl ester + NADPH + H+ <=> 3-Hydroxyglutaryl-[acp] methyl ester + NADP+ (R10116, EC 1.1.1.100). Catalysed by 3-oxoacyl-[acyl-carrier protein] reductase: FNV33_00480, FNV33_00800, fabG (FNV33_01135).
Step 4: 3-Hydroxyglutaryl-[acp] methyl ester => Enoylglutaryl-[acp] methyl ester. 3-Hydroxyglutaryl-[acp] methyl ester <=> Enoylglutaryl-[acp] methyl ester + H2O (R10117, EC 4.2.1.59). Catalysed by 3-hydroxyacyl-[acyl-carrier-protein] dehydratase: fabZ (FNV33_01150).
Step 5: Enoylglutaryl-[acp] methyl ester => Glutaryl-[acp] methyl ester. Reaction R10118. No gene is listed for this step.
Step 6: Glutaryl-[acp] methyl ester => 3-Ketopimeloyl-[acp] methyl ester. Glutaryl-[acp] methyl ester + Malonyl-[acyl-carrier protein] <=> 3-Ketopimeloyl-[acp] methyl ester + CO2 + Acyl-carrier protein (R10119, EC 2.3.1.179). Catalysed by 3-oxoacyl-[acyl-carrier-protein] synthase II: fabF.
Step 7: 3-Ketopimeloyl-[acp] methyl ester => 3-Hydroxypimeloyl-[acp] methyl ester. 3-Ketopimeloyl-[acp] methyl ester + NADPH + H+ <=> 3-Hydroxypimeloyl-[acp] methyl ester + NADP+ (R10120, EC 1.1.1.100). Catalysed by 3-oxoacyl-[acyl-carrier protein] reductase: FNV33_00480, FNV33_00800, fabG.
Step 8: 3-Hydroxypimeloyl-[acp] methyl ester => Enoylpimeloyl-[acp] methyl ester. 3-Hydroxypimeloyl-[acp] methyl ester <=> Enoylpimeloyl-[acp] methyl ester + H2O (R10121, EC 4.2.1.59). Catalysed by 3-hydroxyacyl-[acyl-carrier-protein] dehydratase: fabZ.
Step 9: Enoylpimeloyl-[acp] methyl ester => Pimeloyl-[acyl-carrier protein] methyl ester. Reaction R10122. No gene is listed for this step.
Step 10: Pimeloyl-[acyl-carrier protein] methyl ester => Pimeloyl-[acyl-carrier protein]. Reaction R09725. No gene is listed for this step.

[Further reactions]
Biotin => Biotinyl-5'-AMP. ATP + Biotin <=> Diphosphate + Biotinyl-5'-AMP (R01074, EC 6.3.4.15). Catalysed by BirA family transcriptional regulator, biotin operon repressor / biotin---[acetyl-CoA-carboxylase] ligase: FNV33_04060.
Biotinyl-5'-AMP => Holo-[carboxylase]. Biotinyl-5'-AMP + Apo-[carboxylase] <=> AMP + Holo-[carboxylase] (R05145, EC 6.3.4.15). Catalysed by BirA family transcriptional regulator, biotin operon repressor / biotin---[acetyl-CoA-carboxylase] ligase: FNV33_04060.
